ADP-L-glycero-beta-D-manno-heptose biosynthesis in Parapedobacter indicus

Class: Nucleotide-sugar biosynthesis. Proteins placed by automatic annotation (unreviewed entries).

Sub-pathway: ADP-L-glycero-beta-D-manno-heptose from D-glycero-beta-D-manno-heptose 7-phosphate
Step 1 of 4: D-glycero-beta-D-manno-heptose-7-phosphate kinase (EC 2.7.1.167); D-glycero-beta-D-manno-heptose 1-phosphate adenylyltransferase (EC 2.7.7.70). Genes: hldE (SAMN05444682_11543, A0A1I3URH5)
  D-glycero-beta-D-manno-heptose 7-phosphate + ATP = D-glycero-beta-D-manno-heptose 1,7-bisphosphate + ADP + H(+) [RHEA:27473]
  D-glycero-beta-D-manno-heptose 1-phosphate + ATP + H(+) = ADP-D-glycero-beta-D-manno-heptose + diphosphate [RHEA:27465]
